Organism: Cardamine hirsuta
Source: MapMan bin assignment (PLAZA 5.0)

Genes assigned to this bin (2):
- CARHR014520
- CARHR014510

MapMan bin: Phytohormone action > auxin > conjugation and degradation > indole-3-acetic acid dioxygenase
Identifier: 11.2.3.4
Parent bin: Phytohormone action > auxin > conjugation and degradation
